DTTP biosynthesis in Gambusia affinis

Class: Pyrimidine metabolism. Proteins placed by automatic annotation (unreviewed entries).

Member: thymidylate synthase (EC 2.1.1.45). Genes: CCH79_00004081 (A0A315V3V1)
  dUMP + (6R)-5,10-methylene-5,6,7,8-tetrahydrofolate = 7,8-dihydrofolate + dTMP [RHEA:12104]
